Organism: Posidoniimonas polymericola. Proteins placed by automatic annotation (unreviewed entries).

Sub-pathway: protoheme from protoporphyrin-IX
Step 1 of 1: protoporphyrin ferrochelatase (EC 4.98.1.1); coproporphyrin ferrochelatase (EC 4.99.1.9). Genes: hemH (Pla123a_24320, A0A5C5YQ28)
  heme b + 2 H(+) = protoporphyrin IX + Fe(2+) [RHEA:22584]
  Fe-coproporphyrin III + 2 H(+) = coproporphyrin III + Fe(2+) [RHEA:49572]

Not placed at a step:
Member: coproporphyrinogen III oxidase (coproporphyrin-forming) (EC 1.3.3.15). Genes: hemY (Pla123a_23000, A0A5C5YPP3)
  coproporphyrinogen III + 3 O2 = coproporphyrin III + 3 H2O2 [RHEA:43436]

Pathway: protoheme biosynthesis (porphyrin-containing compound metabolism) in Posidoniimonas polymericola.
